IMP biosynthesis via de novo pathway in Sandaracinomonas limnophila

Class: Purine metabolism. Proteins placed by automatic annotation (unreviewed entries).

Sub-pathway: IMP from 5-formamido-1-(5-phospho-D-ribosyl)imidazole-4-carboxamide
Step 1 of 1: IMP cyclohydrolase (EC 3.5.4.10); phosphoribosylaminoimidazolecarboxamide formyltransferase (EC 2.1.2.3). Genes: purH (EOJ36_06940, A0A437PR79)
  IMP + H2O = 5-formamido-1-(5-phospho-D-ribosyl)imidazole-4-carboxamide [RHEA:18445]
  (6R)-10-formyltetrahydrofolate + 5-amino-1-(5-phospho-beta-D-ribosyl)imidazole-4-carboxamide = 5-formamido-1-(5-phospho-D-ribosyl)imidazole-4-carboxamide + (6S)-5,6,7,8-tetrahydrofolate [RHEA:22192]

Sub-pathway: N(1)-(5-phospho-D-ribosyl)glycinamide from 5-phospho-alpha-D-ribose 1-diphosphate
Step 2 of 2: phosphoribosylamine--glycine ligase (EC 6.3.4.13). Genes: purD (EOJ36_05220, A0A437PUB4)
  5-phospho-beta-D-ribosylamine + glycine + ATP = N(1)-(5-phospho-beta-D-ribosyl)glycinamide + ADP + phosphate + H(+) [RHEA:17453]

Sub-pathway: N(2)-formyl-N(1)-(5-phospho-D-ribosyl)glycinamide from N(1)-(5-phospho-D-ribosyl)glycinamide (10-formyl THF route)
Step 1 of 1: phosphoribosylglycinamide formyltransferase 1 (EC 2.1.2.2). Genes: purN (EOJ36_08590, A0A437PS03)
  N(1)-(5-phospho-beta-D-ribosyl)glycinamide + (6R)-10-formyltetrahydrofolate = N(2)-formyl-N(1)-(5-phospho-beta-D-ribosyl)glycinamide + (6S)-5,6,7,8-tetrahydrofolate + H(+) [RHEA:15053]

Sub-pathway: 5-amino-1-(5-phospho-D-ribosyl)imidazole from N(2)-formyl-N(1)-(5-phospho-D-ribosyl)glycinamide
Step 1 of 2: phosphoribosylformylglycinamidine synthase (EC 6.3.5.3). Genes: purS (EOJ36_06310, A0A437PQV0), purL (EOJ36_02695, A0A437PXF2)
  N(2)-formyl-N(1)-(5-phospho-beta-D-ribosyl)glycinamide + L-glutamine + ATP + H2O = 2-formamido-N(1)-(5-O-phospho-beta-D-ribosyl)acetamidine + L-glutamate + ADP + phosphate + H(+) [RHEA:17129]
Step 1 of 2: phosphoribosylformylglycinamidine synthase (EC 6.3.5.3); glutaminase (EC 3.5.1.2). Genes: purQ (EOJ36_06490, A0A437PQY1)
  N(2)-formyl-N(1)-(5-phospho-beta-D-ribosyl)glycinamide + L-glutamine + ATP + H2O = 2-formamido-N(1)-(5-O-phospho-beta-D-ribosyl)acetamidine + L-glutamate + ADP + phosphate + H(+) [RHEA:17129]
  L-glutamine + H2O = L-glutamate + NH4(+) [RHEA:15889]
Step 2 of 2: phosphoribosylformylglycinamidine cyclo-ligase (EC 6.3.3.1). Genes: EOJ36_11620 (A0A437PM66)
  2-formamido-N(1)-(5-O-phospho-beta-D-ribosyl)acetamidine + ATP = 5-amino-1-(5-phospho-beta-D-ribosyl)imidazole + ADP + phosphate + H(+) [RHEA:23032]

Sub-pathway: 5-amino-1-(5-phospho-D-ribosyl)imidazole-4-carboxylate from 5-amino-1-(5-phospho-D-ribosyl)imidazole (N5-CAIR route)
Step 1 of 2: 5-(carboxyamino)imidazole ribonucleotide synthase (EC 6.3.4.18). Genes: purK (EOJ36_08530, A0A437PS12)
  5-amino-1-(5-phospho-beta-D-ribosyl)imidazole + hydrogencarbonate + ATP = 5-carboxyamino-1-(5-phospho-D-ribosyl)imidazole + ADP + phosphate + 2 H(+) [RHEA:19317]
Step 2 of 2: 5-(carboxyamino)imidazole ribonucleotide mutase (EC 5.4.99.18). Genes: purE (EOJ36_08535, A0A437PS35)
  5-carboxyamino-1-(5-phospho-D-ribosyl)imidazole + H(+) = 5-amino-1-(5-phospho-D-ribosyl)imidazole-4-carboxylate [RHEA:13193]

Sub-pathway: 5-amino-1-(5-phospho-D-ribosyl)imidazole-4-carboxamide from 5-amino-1-(5-phospho-D-ribosyl)imidazole-4-carboxylate
Step 1 of 2: phosphoribosylaminoimidazolesuccinocarboxamide synthase (EC 6.3.2.6). Genes: purC (EOJ36_01600, A0A437PWR8)
  5-amino-1-(5-phospho-D-ribosyl)imidazole-4-carboxylate + L-aspartate + ATP = (2S)-2-[5-amino-1-(5-phospho-beta-D-ribosyl)imidazole-4-carboxamido]succinate + ADP + phosphate + 2 H(+) [RHEA:22628]
Step 2 of 2: adenylosuccinate lyase (EC 4.3.2.2). Genes: EOJ36_05795 (A0A437PUJ4)
  N(6)-(1,2-dicarboxyethyl)-AMP = fumarate + AMP [RHEA:16853]
  (2S)-2-[5-amino-1-(5-phospho-beta-D-ribosyl)imidazole-4-carboxamido]succinate = 5-amino-1-(5-phospho-beta-D-ribosyl)imidazole-4-carboxamide + fumarate [RHEA:23920]

Sub-pathway: formate from 10-formyl-5,6,7,8-tetrahydrofolate
Step 1 of 1: formyltetrahydrofolate deformylase (EC 3.5.1.10). Genes: purU (EOJ36_08420, A0A437PS15)
  (6R)-10-formyltetrahydrofolate + H2O = (6S)-5,6,7,8-tetrahydrofolate + formate + H(+) [RHEA:19833]
